Organism: Alteromonas genovensis. Proteins placed by automatic annotation (unreviewed entries).

Sub-pathway: glutathione from L-cysteine and L-glutamate
Step 1 of 2: glutamate--cysteine ligase (EC 6.3.2.2). Genes: gshA (GTQ48_04505, A0A6N9TCB6)
  L-cysteine + L-glutamate + ATP = gamma-L-glutamyl-L-cysteine + ADP + phosphate + H(+) [RHEA:13285]
Step 2 of 2: glutathione synthase (EC 6.3.2.3). Genes: gshB (GTQ48_00900, A0A6N9TAE3)
  gamma-L-glutamyl-L-cysteine + glycine + ATP = glutathione + ADP + phosphate + H(+) [RHEA:13557]

Pathway: glutathione biosynthesis (sulfur metabolism) in Alteromonas genovensis.
